# Protein homeostasis > protein quality control > smallHsp holdase chaperone activities > class-C-III protein

Organism: Actinidia chinensis
Source: MapMan bin assignment (PLAZA 5.0)

Genes assigned to this bin (1):
- Actinidia21818

Identifier: 19.1.8.3
Parent bin: Protein homeostasis > protein quality control > smallHsp holdase chaperone activities
